Organism: Amborella trichopoda
Source: MapMan bin assignment (PLAZA 5.0)

Genes assigned to this bin (1):
- ATR1120G151

MapMan bin: Nucleotide metabolism > purines > ribonucleotide (RN) anabolism > phosphoribosyldiphosphate 5-amidotransferase
Identifier: 6.1.1.1
Parent bin: Nucleotide metabolism > purines > ribonucleotide (RN) anabolism
